MapMan bin: Lipid metabolism > glycerolipid biosynthesis > phosphatidylcholine > aminoalcohol phosphotransferase
Species: Zoysia japonica ssp. nagirizaki
Database: MapMan bin assignment (PLAZA 5.0)
Identifier: 5.2.5.4
Parent bin: Lipid metabolism > glycerolipid biosynthesis > phosphatidylcholine

Genes assigned to this bin (2):
- Zjn_sc00004.1.g00830.1.sm.mkhc
- Zjn_sc00155.1.g00740.1.sm.mkhc
